A KEGG organism pathway
Organism: Amycolatopsis coloradensis (Prokaryotes > Bacteria > Actinomycetota > Amycolatopsis)
The steps and any description are KEGG's general ones. This genome's genes are matched to them by orthology.
Only part of this genome's gene assignments is listed here.

Reactions:
Acetoacetyl-[acp] <=> (3R)-3-Hydroxybutanoyl-[acyl-carrier protein]. (3R)-3-Hydroxybutanoyl-[acyl-carrier protein] + NADP+ <=> Acetoacetyl-[acp] + NADPH + H+ (R04533, EC 1.1.1.100). Catalysed by 3-oxoacyl-[acyl-carrier protein] reductase: LCL61_10810, LCL61_25870.
3-Oxohexanoyl-[acp] <=> (3R)-3-Hydroxyhexanoyl-[acyl-carrier protein]. (3R)-3-Hydroxyhexanoyl-[acyl-carrier protein] + NADP+ <=> 3-Oxohexanoyl-[acp] + NADPH + H+ (R04953, EC 1.1.1.100). Catalysed by 3-oxoacyl-[acyl-carrier protein] reductase: LCL61_10810, LCL61_25870.
3-Oxooctanoyl-[acp] <=> (3R)-3-Hydroxyoctanoyl-[acyl-carrier protein]. (3R)-3-Hydroxyoctanoyl-[acyl-carrier protein] + NADP+ <=> 3-Oxooctanoyl-[acp] + NADPH + H+ (R04536, EC 1.1.1.100). Catalysed by 3-oxoacyl-[acyl-carrier protein] reductase: LCL61_10810, LCL61_25870.
3-Oxodecanoyl-[acp] <=> (3R)-3-Hydroxydecanoyl-[acyl-carrier protein]. (3R)-3-Hydroxydecanoyl-[acyl-carrier protein] + NADP+ <=> 3-Oxodecanoyl-[acp] + NADPH (R04534, EC 1.1.1.100). Catalysed by 3-oxoacyl-[acyl-carrier protein] reductase: LCL61_10810, LCL61_25870.
3-Oxododecanoyl-[acp] <=> (3R)-3-Hydroxydodecanoyl-[acyl-carrier protein]. (3R)-3-Hydroxydodecanoyl-[acyl-carrier protein] + NADP+ <=> 3-Oxododecanoyl-[acp] + NADPH + H+ (R04964, EC 1.1.1.100). Catalysed by 3-oxoacyl-[acyl-carrier protein] reductase: LCL61_10810, LCL61_25870.
3-Oxotetradecanoyl-[acp] <=> (3R)-3-Hydroxytetradecanoyl-[acyl-carrier protein]. (3R)-3-Hydroxytetradecanoyl-[acyl-carrier protein] + NADP+ <=> 3-Oxotetradecanoyl-[acp] + NADPH + H+ (R04566, EC 1.1.1.100). Catalysed by 3-oxoacyl-[acyl-carrier protein] reductase: LCL61_10810, LCL61_25870.
3-Oxohexadecanoyl-[acp] <=> (3R)-3-Hydroxypalmitoyl-[acyl-carrier protein]. (3R)-3-Hydroxypalmitoyl-[acyl-carrier protein] + NADP+ <=> 3-Oxohexadecanoyl-[acp] + NADPH + H+ (R04543, EC 1.1.1.100). Catalysed by 3-oxoacyl-[acyl-carrier protein] reductase: LCL61_10810, LCL61_25870.
Hexadecanoic acid => Palmitoyl-CoA. ATP + Hexadecanoic acid + CoA <=> AMP + Palmitoyl-CoA + Diphosphate (R01280, EC 6.2.1.3). Catalysed by long-chain-fatty-acid---CoA ligase: LCL61_01480, LCL61_39810.
3-Oxoacyl-[acyl-carrier protein] <=> (3R)-3-Hydroxyacyl-[acyl-carrier protein]. (3R)-3-Hydroxyacyl-[acyl-carrier protein] + NADP+ <=> 3-Oxoacyl-[acyl-carrier protein] + NADPH + H+ (R02767, EC 1.1.1.100). Catalysed by 3-oxoacyl-[acyl-carrier protein] reductase: LCL61_10810, LCL61_25870.
3-Oxostearoyl-[acp] <=> (3R)-3-Hydroxyoctadecanoyl-[acyl-carrier protein]. 3-Oxostearoyl-[acp] + NADPH + H+ <=> (3R)-3-Hydroxyoctadecanoyl-[acyl-carrier protein] + NADP+ (R07763, EC 1.1.1.100). Catalysed by 3-oxoacyl-[acyl-carrier protein] reductase: LCL61_10810, LCL61_25870.
Octadecanoyl-[acyl-carrier protein] => Oleoyl-[acyl-carrier protein]. Octadecanoyl-[acyl-carrier protein] + 2 Reduced ferredoxin + Oxygen + 2 H+ <=> Oleoyl-[acyl-carrier protein] + 2 Oxidized ferredoxin + 2 H2O (R03370, EC 1.14.19.2). Catalysed by acyl-[acyl-carrier protein] desaturase: LCL61_00825.
Hexadecanoyl-[acp] => Hexadecenoyl-[acyl-carrier protein]. Hexadecanoyl-[acp] + 2 Reduced ferredoxin + Oxygen + 2 H+ <=> Hexadecenoyl-[acyl-carrier protein] + 2 Oxidized ferredoxin + 2 H2O (R08161, EC 1.14.19.2). Catalysed by acyl-[acyl-carrier protein] desaturase: LCL61_00825.
Long-chain fatty acid => Long-chain acyl-CoA. ATP + Long-chain fatty acid + CoA <=> AMP + Diphosphate + Long-chain acyl-CoA (R00390, EC 6.2.1.3). Catalysed by long-chain-fatty-acid---CoA ligase: LCL61_01480, LCL61_39810.

The pathway described above: Fatty acid biosynthesis - Amycolatopsis coloradensis
KEGG pathway acor00061
Class: Metabolism > Lipid metabolism

Modules complete in this genome:
beta-Oxidation, acyl-CoA synthesis (M00086)
